Hair follicle development: cytodifferentiation - stage 3 of 3
Rattus norvegicus pathway, WikiPathways WP2840
This pathway was inferred from Homo sapiens pathway WP2840.gpml (WP2840_r141970) with a 88.0% conversion rate.
Classified as: hair follicle cell; regulatory pathway; signaling pathway pertinent to development

The hair follicle (HF) is the biological unit responsible for producing a single hair shaft. The follicles are arranged with concentric epithelial progenitor layers surrounding the dermal core, which is the dermal papilla (DP). Classically, the development of the follicle itself can be divided into three stages: Induction, Organogenesis and Cytodifferentiation.

Hair follicle cytodifferentiation is the third main step in hair follicle development and leads to the formation of the bulbous peg. Source: Notch signaling and the developing hair follicle, by Geneviève Aubin-Houzelstein.

How the pathway is wired (the order is not curated; it follows the arrows of the diagram):
1. [Induction] -> [Organogenesis]
2. [Organogenesis] -> [Cytodifferentiation]
3. Adam17 -> Gata3
4. Gata3 -> Hair follicle differentiation
5. Sox2 -> Sostdc1
6. Sox2 -| Bmp6
7. Sostdc1 -| [BMP pathway]
8. [BMP pathway] -> Msx2
9. Msx2 -> KRTs
10. Msx2 -> Foxn1
11. Msx2 -> Lef1
12. Msx2 -> NOTCH1
13. KRTs -> Hair follicle shape (dashed line)
14. Foxn1 -> Hair shaft pigmentation
15. Foxn1 -> KRTs
16. Foxn1 -> Dsc2
17. Foxn1 -| DSG4
18. Foxn1 -> NOTCH1
19. Dsc2 -> Hair follicle shape
20. DSG4 -> Hair follicle shape
21. NOTCH1 -> [Notch pathway]
22. [Notch pathway] stimulates [Wnt pathway] (PMID 24942883)
23. [Notch pathway] -| [Wnt pathway] (PMID 24942883)
24. [Notch pathway] -> DSG4
25. [Notch pathway] -> Wnt5a
26. [Notch pathway] -| Tp63
27. [Notch pathway] -> Hair follicle differentiation
28. [Wnt pathway] -| [Notch pathway] (PMID 24942883)
29. [Wnt pathway] stimulates [Notch pathway] (PMID 24942883)
30. Wnt5a binds Wnt5a (dashed line)
31. Tp63 -| Hair follicle differentiation
32. Lef1 binds Lef1 (dashed line)
33. Lef1 -| DSG4
34. Bmp6 binds Bmp6 (dashed line)
35. [Wnt pathway] -> B-catenin
36. B-catenin -> Adamts20
37. B-catenin -> Kitlg
38. Adamts20 -> Hair shaft pigmentation
39. Kitlg binds [SCF/c-kit signaling] (dashed line)
40. Kitlg -> Hair shaft pigmentation
41. [SCF/c-kit signaling] -> Hair shaft pigmentation
42. Bmpr1a -> MSX1
43. Bmpr1a -> Smad1
44. Bmpr1a -> Smad4
45. MSX1 -> Hair follicle differentiation
46. Smad1 -> Dlx3
47. Dlx3 -> Gata3
48. Dlx3 -> Hair follicle differentiation
49. Dlx3 -> Dlx3 ((1) "Here, we demonstrate that Hoxc13 is a target of Dlx3 in the transcriptional control of hair shaft development")
50. Dlx3 -> Foxq1
51. Dlx3 -> KRTs
52. Dlx3 -> Foxn1
53. Dlx3 -| DSG4
54. Foxq1 -> Hair follicle differentiation
55. Smad4 -> Dlx3
56. Smad4 -> DSG4
57. [Notch pathway] -> RBPJ (Rbpjl2)
58. RBPJ (Rbpjl2) -> Hair shaft pigmentation
59. Tp63 -> Perp
60. Tp63 -> Gjb6
61. Perp -> Hair follicle shape
62. Gjb6 -> Hair follicle shape
63. [Shh pathway] -> Gli2
64. Gli2 -> Foxe1
65. Foxe1 -> Hair follicle shape
66. Igf1 -> Egr2
67. Egr2 -> Hair follicle shape
68. Gsdma -> Msx2
69. FGF -> Egr2
70. Igfbp5 -> Hair follicle shape
71. B-catenin -> Foxn1
72. Hr -| Dlx3
73. Hr -> Wif1
74. Hr -| Msx2
75. Hr -| Sfrp1
76. Hr -> Casp14
77. Hr -> NEWGENE_1307313 (Dkk1)
78. Wif1 -| [Wnt pathway]
79. Sfrp1 -| [Wnt pathway]
80. NEWGENE_1307313 (Dkk1) -| [Wnt pathway]
81. TGFB -> Runx3
82. Runx3 -> Hair follicle shape
83. Hoxc12 -> DSG4
84. Jun -| Casp14
85. (Fos, Nr3c1, Krtap8-1, KRTAP15, Krtap3-3, KRTAP6-1, KRTAP2-4 (Krtap5-8), Fosb) -> Hair follicle shape
86. [Eda pathway] -> Nfkb1
87. Nfkb1 -> Casp14
88. Nr3c1 -| Fos
89. Nr3c1 -> KRTAP2-4 (Krtap5-8)
90. Nr3c1 => Krtap3-3
91. Nr3c1 -> KRTAP6-1
92. Nr3c1 -> Krtap8-1
93. Nr3c1 -| Fosb
94. Nr3c1 -> KRTAP15
95. Fos -> Casp14
96. Spink6 -| Klk7
97. Spink6 -| (Klk6, Klk4, Klk13, Klk14)
98. Spink6 -| Klk5
99. Klk7 -| Hair follicle shape
100. (Klk6, Klk4, Klk13, Klk14) -| Hair follicle shape (dashed line)
101. Klk5 -> Klk7
102. Klk5 -| Dsg1
103. Klk5 -> Elane
104. Dsg1 -> Hair follicle shape
105. Elane -| Hair follicle shape
106. Spink5 -| Klk7
107. Spink5 -| Klk5
108. Gprc5d -| Nfkb1
109. Nfkb1 binds Nfkb1 (dashed line)
110. Adam17 -| Lef1
111. Adam17 -> Lhx2
112. Adam17 -> Stem cell compartment
113. Lhx2 -| Lgr5
114. Lhx2 -> Sox9
115. Lgr5 -> [Wnt pathway]
116. Sox9 -> Hair follicle differentiation
117. Sox9 -> Stem cell compartment
118. Stem cell compartment -> (Tp63, Cux1, Tcf3)
119. Stem cell compartment -> Cd200
120. Stem cell compartment -> KRT19
121. Stem cell compartment -> Dkk3
122. Stem cell compartment -> KRT15
123. Stem cell compartment -> Nfatc1
124. Stem cell compartment -> Bcl11b
125. Stem cell compartment -> Tcf4
126. Cux1 -| Hair follicle differentiation
127. Noggin -| [BMP pathway]
128. [BMP pathway] -> Hair follicle differentiation
129. [BMP pathway] -| Stem cell compartment
130. Tcf3 -| Hair follicle differentiation (w/o Wnt activity)
131. [Shh Pathway] -> Sox9

Also drawn, without a connecting line: Adam17; Dlx3; Foxn1; DSG4; Hr; Msx2; Casp14; Klk4; Klk6; Klk13; Klk5; Klk14; Ifng

Members (85): S100a4, Dkk3, Krt15, Lgr5, Jun, Nfkb1, Kitlg, Klk6, Fos, Lhx2, Wif1, Dsc2, Sfrp1, Gjb6, Perp, Nr3c1, Igf1, Sox2, Prom1, Zbtb16, Nfatc1, Gsdma, Cd200, Runx3, Dsg1, Noggin, Bmp6, Spink5, Sostdc1, Rbpjl2, B-catenin, Elane, Tp63, Smad1, Cux1, Sox9, Foxe1, Tcf3, Foxq1, Notch1, Igfbp5, Gli2, Gata3, Dkk1, Smad4, Dsg4, Hoxc12, Msx1, Cd34, Bcl11b, Lrig1, Phlda1, Fst, Notch2, Spink6, Gprc5d, Klk4, Klk13, Klk14, Krtap8-1, Krtap3-3, Krtap5-8, Fosb, Adamts20, Lef1, Bmpr1a, Wnt5a, Krt19, Dkk4, Egfr, Ccn2, Fzd1, Gas1, Bmp4, Ifng, Egr2, Adam17, Dlx3, Foxn1, Msx2, Hr, Casp14, Klk5, Klk7, Tcf4

Linked pathways: BMP pathway; Wnt pathway; Shh Pathway; Notch pathway; SCF/c-kit signaling; Eda pathway; Shh pathway; Organogenesis; Induction; Cytodifferentiation
Diagram labels: Hair follicle development pathway
Notes on components:
- Zbtb16: Name of GeneProduct (ZFP145) is only know for Rattus norv.; found ortholog through Ensemble (1-to-1 mapping, name is ZBRB16 for Homo sap. )
- KRTs: (1) Hoxc13 directly regulates expression of the hair keratin genes such as K32, K35 and K37, and of the transcription factor Foxq1
- Hoxc12: (1, 2, 3 & 4) mx, cuticle, cx and md
- Hoxc12: (1) As embryonic hf morphogenesis reaches completion (P9), expression of the Hoxc13 is detected in the hair-shaft forming compartments of the matrix, cuticle, cortex and medulla.
- Hoxc12: (1) Hoxc13 directly regulates expression of the hair keratin genes such as K32, K35 and K37, and of the transcription factor Foxq1.
- Dlx3: (1, 2, 3 & 4) mx, cuticle, cx and md
- Dlx3: (1) As embryonic hf morphogenesis reaches completion (P9), expression of the Hoxc13 is detected in the hair-shaft forming compartments of the matrix, cuticle, cortex and medulla.
- Dlx3: (1) Hoxc13 directly regulates expression of the hair keratin genes such as K32, K35 and K37, and of the transcription factor Foxq1.
References:
- Collu GM et al. (2014) Wnt-Notch signalling crosstalk in development and disease. Cell Mol Life Sci. PMID 24942883
- Fantauzzo KA et al. (2012) Trps1 and its target gene Sox9 regulate epithelial proliferation in the developing hair follicle and are associated with hypertrichosis. PLoS Genet. PMID 23133399
- Aubin-Houzelstein G (2012) Notch signaling and the developing hair follicle. Adv Exp Med Biol. PMID 22399345
- Clavel C et al. (2012) Sox2 in the dermal papilla niche controls hair growth by fine-tuning BMP signaling in differentiating hair shaft progenitors. Dev Cell. PMID 23153495